Cytoskeleton organisation > microfilament network > myosin microfilament-based motor protein activities > myosin adaptor protein (MadB)
Vaccinium macrocarpon, MapMan bin assignment (PLAZA 5.0)

Identifier: 20.2.4.5
Parent bin: Cytoskeleton organisation > microfilament network > myosin microfilament-based motor protein activities

Genes assigned to this bin (4):
- vmacro06116
- vmacro11205
- vmacro22981
- vmacro23323
